# Coenzyme metabolism > FMN/FAD biosynthesis > riboflavin kinase

Organism: Vaccinium macrocarpon
Source: MapMan bin assignment (PLAZA 5.0)

Genes assigned to this bin (1):
- vmacro03812

Identifier: 7.10.9
Parent bin: Coenzyme metabolism > FMN/FAD biosynthesis
